A KEGG organism pathway
Organism: Pungitius pungitius (ninespine stickleback) (Eukaryotes > Animals > Fishes > other Teleostei)
The steps and any description are KEGG's general ones. This genome's genes are matched to them by orthology.

Genes
  119198064: C-C chemokine receptor type 1-like isoform X1 [K04180]
  119198065: C-C chemokine receptor type 1 isoform X1 [K04180]
  119209191: C-X-C chemokine receptor type 4-like [K04189]
  119229368: C-X-C chemokine receptor type 4-like [K04189]
  cd4-1 (119197243): CD4-1 molecule [K06454]

The pathway described above: Virion - Human immunodeficiency virus - Pungitius pungitius (ninespine stickleback)
KEGG pathway ppug03260
Class: Genetic Information Processing > Information processing in viruses
